AGORA2 Gorillibacterium timonense CSUR P2011: Cholesterol metabolism
Organism: Gorillibacterium timonense CSUR P2011
3 reactions and 2 genes.
Reactions are grouped by the subsystem they have in other AGORA2 strains.

1. Dimethylallyltranstransferase, EC 2.5.1.1
   Dimethylallyl diphosphate + Isopentenyl diphosphate => Geranyl diphosphate + Diphosphate  (cytoplasm)

2. Geranyltranstransferase, EC 2.5.1.10
   Geranyl diphosphate + Isopentenyl diphosphate => Farnesyl diphosphate + Diphosphate  (cytoplasm)
   Genes: BN2684_RS19185

3. Farnesyltranstransferase (Trans, Trans, Cis-Geranylgeranyl Diphosphate-Generating), EC 2.5.1.-
   Farnesyl diphosphate + Isopentenyl diphosphate => Diphosphate + trans,trans,cis-Geranylgeranyl diphosphate  (cytoplasm)
   Genes: BN2684_RS20550